AGORA2 Leuconostoc citreum LBAE E16: Respiration
Organism: Leuconostoc citreum LBAE E16
7 reactions and 10 genes.
Reactions are grouped by the subsystem they have in other AGORA2 strains.

- ADP [cytoplasm] + 4 proton [extracellular] + hydrogenphosphate [cytoplasm] -> ATP [cytoplasm] + Water [cytoplasm] + 3 proton [cytoplasm]. ATP synthase (four protons for one ATP) (EC 3.6.3.14), encoded by unknown genes and LEUCOE16_RS06660 and LEUCOE16_RS06670 and unknown genes and LEUCOE16_RS06680 and LEUCOE16_RS06665 and LEUCOE16_RS06675. MetaNetX MNXR81785.
- 2 proton [cytoplasm] + 0.5 O2 [cytoplasm] + Ubiquinol-8 [cytoplasm] -> Water [cytoplasm] + 2 proton [extracellular] + Ubiquinone-8 [cytoplasm]. cytochrome oxidase bd (ubiquinol-8: 2 protons) (EC 1.10.3.14), encoded by (LEUCOE16_RS07145 and LEUCOE16_RS07140) or (LEUCOE16_RS07130 and unknown genes and LEUCOE16_RS07135 and unknown genes. MetaNetX MNXR55178.
- Hydrogen [cytoplasm] + 2 proton [cytoplasm] + Ubiquinone-8 [cytoplasm] -> 2 proton [extracellular] + Ubiquinol-8 [cytoplasm]. hydrogenase (ubiquinone-8: 2 protons) (EC 1.12.99.6), encoded by unknown genes and LEUCOE16_RS07145 and unknown genes. MetaNetX MNXR69266.
- proton + Nicotinamide adenine dinucleotide - reduced + Ubiquinone-8 -> Nicotinamide adenine dinucleotide + Ubiquinol-8 in the cytoplasm. NADH dehydrogenase (ubiquinone-8 ) (EC 1.6.5.3), encoded by LEUCOE16_RS02765. MetaNetX MNXR83430.
- 2-Demethylmenaquinone 8 + proton + Nicotinamide adenine dinucleotide - reduced -> 2-Demethylmenaquinol 8 + Nicotinamide adenine dinucleotide in the cytoplasm. NADH dehydrogenase (demethylmenaquinone-8 & 0 protons) (EC 1.6.5.3), encoded by LEUCOE16_RS02765. MetaNetX MNXR26765.
- 2 proton [cytoplasm] + Menaquinol 8 [cytoplasm] + 0.5 O2 [cytoplasm] -> Water [cytoplasm] + 2 proton [extracellular] + Menaquinone 8 [cytoplasm]. cytochrome oxidase bd (menaquinol-8: 2 protons) (EC 1.10.3.12), encoded by LEUCOE16_RS07145 or LEUCOE16_RS07140. MetaNetX MNXR68616.
- proton + Menaquinone 8 + Nicotinamide adenine dinucleotide - reduced -> Menaquinol 8 + Nicotinamide adenine dinucleotide in the cytoplasm. NADH dehydrogenase (menaquinone-8 & 0 protons) (EC 1.6.5.3), encoded by LEUCOE16_RS02765. MetaNetX MNXR83428.